Tetrahydrofolate interconversion in Duncaniella muris

Class: One-carbon metabolism. Proteins placed by automatic annotation (unreviewed entries).

Member: glycine hydroxymethyltransferase (EC 2.1.2.1). Genes: glyA (C5O23_02240, A0A2V1IRG1)
  (6R)-5,10-methylene-5,6,7,8-tetrahydrofolate + glycine + H2O = (6S)-5,6,7,8-tetrahydrofolate + L-serine [RHEA:15481]
Member: methylenetetrahydrofolate reductase (NADH) (EC 1.5.1.54); methylenetetrahydrofolate reductase [NAD(P)H] (EC 1.5.1.20). Genes: metF (C5O23_06015, A0A2V1ILH7)
  (6S)-5-methyl-5,6,7,8-tetrahydrofolate + NAD(+) = (6R)-5,10-methylene-5,6,7,8-tetrahydrofolate + NADH + H(+) [RHEA:19821]
Member: methylenetetrahydrofolate dehydrogenase (NADP(+)) (EC 1.5.1.5); methenyltetrahydrofolate cyclohydrolase (EC 3.5.4.9). Genes: folD (C5O23_00610, A0A2V1IMS1)
  (6R)-5,10-methylene-5,6,7,8-tetrahydrofolate + NADP(+) = (6R)-5,10-methenyltetrahydrofolate + NADPH [RHEA:22812]
  (6R)-5,10-methenyltetrahydrofolate + H2O = (6R)-10-formyltetrahydrofolate + H(+) [RHEA:23700]
